Organism: Dioscorea dumetorum
Source: MapMan bin assignment (PLAZA 5.0)

Genes assigned to this bin (2):
- DDU481G0002
- DDU481G0029

MapMan bin: Photosynthesis > photophosphorylation > cytochrome b6/f complex > assembly > CCS cytochrome f/c6 maturation system (system II) > assembly factor (Ccs5/CcdA)
Identifier: 1.1.2.9.2.3
Parent bin: Photosynthesis > photophosphorylation > cytochrome b6/f complex > assembly > CCS cytochrome f/c6 maturation system (system II)
